EMBL GEMs Psychrobacter pacificensis DSM 23406: Nucleotide Salvage Pathway
Organism: Psychrobacter pacificensis DSM 23406
85 reactions and 52 genes.
The model file names no subsystems; reactions are grouped by the subsystem or pathway that their identifiers have in BiGG, VMH, KEGG or MetaCyc, so a group may be only a fragment of its pathway.

1. Adenylate kinase, EC 2.7.4.3
   AMP + ATP <=> 2 ADP  (cytosol)
   Genes: WP_093068716.1

2. Adentylate kinase (GTP), EC 2.7.4.4
   AMP + GTP <=> ADP + GDP  (cytosol)
   Genes: WP_093068716.1

3. Adenylate cyclase, EC 4.6.1.1
   ATP => CAMP + Diphosphate  (cytosol)
   Genes: WP_093067893.1 or WP_093068910.1

4. 3',5'-cyclic-nucleotide phosphodiesterase, EC 3.1.4.53
   CAMP + H2O => AMP + H+  (cytosol)
   Genes: GYK50_RS00955 [WP_071002795_1] or WP_093070590.1

5. ADPribose diphosphatase, EC 3.6.1.13
   ADPribose + H2O => AMP + 2 H+ + Alpha-D-Ribose 5-phosphate  (cytosol)
   Genes: GYK50_RS12650 [WP_007115209_1]

6. Ap4A synthetase, EC 2.7.7
   2 ATP + H+ => P1,P4-Bis(5'-adenosyl) tetraphosphate + Diphosphate  (cytosol)
   Genes: lysS [WP_093070814_1]

7. Ap4A hydrolase, EC 3.6.1.41
   P1,P4-Bis(5'-adenosyl) tetraphosphate + H2O => 2 ADP + 2 H+  (cytosol)
   Genes: WP_093070752.1

8. ATP amine hydrolysis (spontaneous), EC 3.5.4.18
   ATP + H+ + H2O => ITP + Ammonium  (cytosol)
   Genes: none (spontaneous)

9. Adentylate kinase (ITP)
   AMP + ITP <=> ADP + IDP  (cytosol)
   Genes: WP_093068716.1

10. Nucleoside-triphosphatase (ITP), EC 3.6.1.5
   H2O + ITP => H+ + IDP + Phosphate  (cytosol)
   Genes: WP_093068720.1

11. Nucleoside triphosphate pyrophosphorylase (itp), EC 3.6.1.8
   H2O + ITP => H+ + IMP + Diphosphate  (cytosol)
   Genes: WP_071002563.1 or WP_093070411.1

12. 5'-nucleotidase (IMP), EC 3.1.3.5
   H2O + IMP => Inosine + Phosphate  (cytosol)
   Genes: WP_093071269.1

13. Inosine hydrolase, EC 3.2.2.8
   H2O + Inosine => Hypoxanthine + D-Ribose  (cytosol)

14. Hypoxanthine dehydrogenase, EC 1.17.1.4
   H2O + Hypoxanthine + NAD+ => H+ + NADH + Xanthine  (cytosol)
   Genes: WP_093070562.1 or (GYK50_RS07660 [WP_093068999_1] and WP_093069002.1)

15. Xanthine dehydrogenase, EC 1.17.1.4
   H2O + NAD+ + Xanthine => H+ + NADH + Urate  (cytosol)
   Genes: WP_093070562.1 or (GYK50_RS07660 [WP_093068999_1] and WP_093069002.1)

16. Hypoxanthine phosphoribosyltransferase (Hypoxanthine), EC 2.4.2.8
   Hypoxanthine + 5-Phospho-alpha-D-ribose 1-diphosphate => IMP + Diphosphate  (cytosol)
   Genes: GYK50_RS06785 [WP_071001542_1]

17. Purine-nucleoside phosphorylase (Deoxyinosine), EC 2.4.2.4
   Deoxyinosine + Phosphate <=> 2-Deoxy-D-ribose 1-phosphate + Hypoxanthine  (cytosol)

18. Purine-nucleoside phosphorylase (Deoxyadenosine), EC 2.4.2.1
   Deoxyadenosine + Phosphate <=> 2-Deoxy-D-ribose 1-phosphate + Adenine  (cytosol)

19. Adenine phosphoribosyltransferase, EC 2.4.2.8
   Adenine + 5-Phospho-alpha-D-ribose 1-diphosphate => AMP + Diphosphate  (cytosol)
   Genes: GYK50_RS07230 [WP_083328800_1]

20. Cytosine deaminase, EC 3.5.4.1
   Cytosine + H+ + H2O => Ammonium + Uracil  (cytosol)
   Genes: WP_093068889.1

21. Pyrimidine oxygenase
   H+ + NADH + O2 + Uracil => NAD+ + Ureidoacrylate peracid  (cytosol)
   Genes: rutF [WP_093068616_1] and rutA [WP_093068623_1]

22. Peroxyureidoacrylate hydrolase, EC 3.5.1.110
   H2O + Ureidoacrylate peracid => Carbamate + H+ + Peroxyaminoacrylate  (cytosol)
   Genes: rutB [WP_093068621_1]

23. Carbamate deaminase, EC 4.2.1.104
   Carbamate + 2 H+ => CO2 + Ammonium  (cytosol)
   Genes: none (spontaneous)

24. Peroxyaminoacrylate reductase
   NADH + Peroxyaminoacrylate => 3-Aminoacrylate + H2O + NAD+  (cytosol)
   Genes: rutC [WP_093068619_1]

25. 3-aminoacrylate hydrolase, EC 3.5.1.-
   3-Aminoacrylate + H+ + H2O => Malonate semialdehyde + Ammonium  (cytosol)
   Genes: rutD [WP_093068606_1]

26. Malonic semialdehyde reductase, EC 1.1.1.298
   H+ + Malonate semialdehyde + NADPH => 3-Hydroxypropanoate + NADP+  (cytosol)
   Genes: GYK50_RS03890 [WP_093068603_1] or WP_093071464.1

27. Uracil phosphoribosyltransferase, EC 2.4.2.9
   5-Phospho-alpha-D-ribose 1-diphosphate + Uracil => Diphosphate + UMP  (cytosol)
   Genes: upp [WP_058023728_1]

28. 5'-nucleotidase (UMP), EC 3.1.3.5
   H2O + UMP => Phosphate + Uridine  (cytosol)
   Genes: WP_093071269.1

29. UMP kinase, EC 2.7.4.4
   ATP + UMP <=> ADP + UDP  (cytosol)
   Genes: WP_093068829.1 or WP_093068892.1

30. Cytidylate kinase (CMP), EC 2.7.4.25
   ATP + CMP <=> ADP + CDP  (cytosol)
   Genes: WP_093068892.1

31. Nucleoside-diphosphate kinase (ATP:CDP), EC 2.7.4.6
   ATP + CDP <=> ADP + CTP  (cytosol)
   Genes: WP_058025095.1 or WP_093068716.1

32. Nucleoside-triphosphatase (CTP), EC 3.6.1.5
   CTP + H2O => CDP + H+ + Phosphate  (cytosol)
   Genes: WP_093068720.1

33. Ribonucleoside-diphosphate reductase (CDP), EC 1.17.4.1
   CDP + Reduced thioredoxin => DCDP + H2O + Oxidized thioredoxin  (cytosol)
   Genes: WP_071003012.1 or WP_093071227.1 or (nrdB [WP_071001397_1] and nrdA [WP_071001402_1]) or (nrdB [WP_071001397_1] and nrdA [WP_071001402_1] and WP_071003012.1) or (nrdB [WP_071001397_1] and nrdA [WP_071001402_1] and WP_093071227.1)

34. Cytidylate kinase (dCMP), EC 2.7.4.25
   ATP + DCMP <=> ADP + DCDP  (cytosol)
   Genes: WP_093068892.1

35. Nucleoside-diphosphate kinase (ATP:dCDP), EC 2.7.4.6
   ATP + DCDP <=> ADP + DCTP  (cytosol)
   Genes: WP_058025095.1 or WP_093068716.1

36. DCTP deaminase, EC 3.5.4.13
   DCTP + H+ + H2O => DUTP + Ammonium  (cytosol)
   Genes: dcd [WP_058024138_1]

37. DUTP diphosphatase, EC 3.6.1.23
   DUTP + H2O => DUMP + H+ + Diphosphate  (cytosol)
   Genes: WP_071002563.1 or WP_093070718.1

38. Thymidylate synthase, EC 2.1.1.45
   DUMP + 5,10-Methylenetetrahydrofolate => 7,8-Dihydrofolate + DTMP  (cytosol)
   Genes: WP_093068008.1 or WP_093070171.1

39. DTMP kinase, EC 2.7.4.9
   ATP + DTMP <=> ADP + DTDP  (cytosol)
   Genes: WP_093071434.1

40. Nucleoside-diphosphate kinase (ATP:dTDP), EC 2.7.4.6
   ATP + DTDP <=> ADP + DTTP  (cytosol)
   Genes: WP_058025095.1 or WP_093068716.1

41. Nucleoside triphosphate pyrophosphorylase (dttp), EC 3.6.1.19
   DTTP + H2O => DTMP + H+ + Diphosphate  (cytosol)
   Genes: WP_071002563.1

42. 5'-nucleotidase (dTMP), EC 3.1.3.89
   DTMP + H2O => Phosphate + Thymidine  (cytosol)
   Genes: WP_093071269.1

43. Thymidine kinase (ATP:thymidine), EC 2.7.1.21
   ATP + Thymidine => ADP + DTMP + H+  (cytosol)

44. Uridylate kinase (dUMP), EC 2.7.4.9
   ATP + DUMP <=> ADP + DUDP  (cytosol)
   Genes: WP_093068829.1

45. Nucleoside-diphosphate kinase (ATP:dUDP), EC 2.7.4.6
   ATP + DUDP <=> ADP + DUTP  (cytosol)
   Genes: WP_058025095.1 or WP_093068716.1

46. Nucleoside triphosphate pyrophosphorylase (dctp), EC 3.6.1.65
   DCTP + H2O => DCMP + H+ + Diphosphate  (cytosol)
   Genes: GYK50_RS12650 [WP_007115209_1] or WP_071002563.1

47. 5'-nucleotidase (dCMP), EC 3.1.3.89
   DCMP + H2O => Deoxycytidine + Phosphate  (cytosol)
   Genes: WP_093071269.1

48. Nucleoside triphosphate pyrophosphorylase (ctp), EC 3.6.1.8
   CTP + H2O => CMP + H+ + Diphosphate  (cytosol)
   Genes: GYK50_RS12650 [WP_007115209_1] or WP_071002563.1

49. Ribonucleoside-triphosphate reductase (CTP) (flavodoxin)
   CTP + Flavodoxin (reduced) - obsolete => DCTP + H2O + Flavodoxin (oxidized) - obsolete  (cytosol)

50. Diguanylate cyclase
   2 GTP => 2 Diphosphate + Cyclic diguanosine monophosphate  (cytosol)
   Genes: WP_025651479.1 or ompR [WP_071002551_1] or WP_093069439.1 or WP_093070544.1 or WP_093070760.1 or WP_093071220.1

51. GTP amine hydrolysis (spontaneous)
   GTP + H+ + H2O => Ammonium + XTP  (cytosol)
   Genes: none (spontaneous)

52. Nucleoside triphosphate pyrophosphorylase (xtp), EC 3.6.1.66
   H2O + XTP => H+ + Diphosphate + Xanthosine 5'-phosphate  (cytosol)
   Genes: WP_093070411.1

53. 5'-nucleotidase (XMP), EC 3.1.3.5
   H2O + Xanthosine 5'-phosphate => Phosphate + Xanthosine  (cytosol)
   Genes: WP_093071269.1

54. Guanylate cyclase, EC 4.6.1.2
   GTP => 3',5'-Cyclic GMP + Diphosphate  (cytosol)
   Genes: WP_093067893.1

55. 3',5'-cyclic-nucleotide phosphodiesterase, EC 3.1.4.35
   3',5'-Cyclic GMP + H2O => GMP + H+  (cytosol)
   Genes: GYK50_RS00955 [WP_071002795_1] or WP_093070590.1

56. Guanylate kinase (GMP:ATP), EC 2.7.4.8
   ATP + GMP <=> ADP + GDP  (cytosol)
   Genes: WP_071003072.1

57. 5'-nucleotidase (GMP), EC 3.1.3.5
   GMP + H2O => Guanosine + Phosphate  (cytosol)
   Genes: WP_093071269.1

58. Guanine deaminase, EC 3.5.4.3
   Guanine + H+ + H2O => Ammonium + Xanthine  (cytosol)
   Genes: WP_093069011.1

59. Guanine phosphoribosyltransferase, EC 2.4.2.8
   Guanine + 5-Phospho-alpha-D-ribose 1-diphosphate => GMP + Diphosphate  (cytosol)
   Genes: GYK50_RS06785 [WP_071001542_1] or GYK50_RS07230 [WP_083328800_1]

60. Linear diguanylate phosphodiesterase
   H2O + 5-Phosphoguanylyl(3->5)guanosine => 2 GMP + H+  (cytosol)

61. Nucleoside-diphosphate kinase (ATP:GDP), EC 2.7.4.6
   ATP + GDP <=> ADP + GTP  (cytosol)
   Genes: WP_058025095.1 or WP_093068716.1

62. Nucleoside-diphosphate kinase (ATP:UDP), EC 2.7.4.6
   ATP + UDP <=> ADP + UTP  (cytosol)
   Genes: WP_058025095.1 or WP_093068716.1

63. Nucleoside triphosphate pyrophosphorylase (utp), EC 3.6.1.8
   H2O + UTP => H+ + Diphosphate + UMP  (cytosol)
   Genes: WP_071002563.1

64. Nicotinate-nucleotide adenylyltransferase, EC 2.7.7.18
   ATP + H+ + Nicotinate D-ribonucleotide <=> Deamino-NAD+ + Diphosphate  (cytosol)
   Genes: WP_071002904.1 or WP_093067351.1

65. 5'-nucleotidase (CMP), EC 3.1.3.91
   CMP + H2O => Cytidine + Phosphate  (cytosol)
   Genes: WP_093071269.1

66. 5'-nucleotidase (AMP), EC 3.1.3.5
   AMP + H2O => Adenosine + Phosphate  (cytosol)
   Genes: WP_093071269.1

67. Adenosine deaminase, EC 3.5.4.4
   Adenosine + H+ + H2O => Inosine + Ammonium  (cytosol)
   Genes: WP_093069514.1

68. Adenosine kinase, EC 2.7.1.74
   Adenosine + ATP => ADP + AMP + H+  (cytosol)
   Genes: WP_093068716.1

69. Nucleoside-triphosphatase (GTP), EC 3.6.5.6
   GTP + H2O => GDP + H+ + Phosphate  (cytosol)
   Genes: WP_093068720.1

70. Nucleoside triphosphate pyrophosphorylase (gtp), EC 3.6.1.8
   GTP + H2O => GMP + H+ + Diphosphate  (cytosol)
   Genes: WP_071002563.1 or WP_071003496.1

71. Nucleoside triphosphate pyrophosphorylase (atp), EC 3.6.1.8
   ATP + H2O => AMP + H+ + Diphosphate  (cytosol)
   Genes: WP_071002563.1

72. Ribonucleoside-diphosphate reductase (ADP), EC 1.17.4.1
   ADP + Reduced thioredoxin => DADP + H2O + Oxidized thioredoxin  (cytosol)
   Genes: WP_071003012.1 or WP_093071227.1 or (nrdB [WP_071001397_1] and nrdA [WP_071001402_1]) or (nrdB [WP_071001397_1] and nrdA [WP_071001402_1] and WP_071003012.1) or (nrdB [WP_071001397_1] and nrdA [WP_071001402_1] and WP_093071227.1)

73. Deoxyadenylate kinase, EC 2.7.4.3
   ATP + DAMP <=> ADP + DADP  (cytosol)
   Genes: WP_093068716.1 or WP_093069869.1

74. Nucleoside-diphosphate kinase (ATP:dADP), EC 2.7.4.6
   ATP + DADP <=> ADP + DATP  (cytosol)
   Genes: WP_058025095.1 or WP_093068716.1

75. Nucleoside triphosphate pyrophosphorylase (datp), EC 3.6.1.19
   DATP + H2O => DAMP + H+ + Diphosphate  (cytosol)
   Genes: WP_071002563.1

76. 5'-nucleotidase (dAMP), EC 3.1.3.89
   DAMP + H2O => Deoxyadenosine + Phosphate  (cytosol)
   Genes: WP_093071269.1

77. Deoxyadenosine deaminase, EC 3.5.4.4
   Deoxyadenosine + H+ + H2O => Deoxyinosine + Ammonium  (cytosol)
   Genes: WP_093069514.1

78. Ribonucleoside-diphosphate reductase (GDP), EC 1.17.4.1
   GDP + Reduced thioredoxin => DGDP + H2O + Oxidized thioredoxin  (cytosol)
   Genes: WP_071003012.1 or WP_093071227.1 or (nrdB [WP_071001397_1] and nrdA [WP_071001402_1]) or (nrdB [WP_071001397_1] and nrdA [WP_071001402_1] and WP_071003012.1) or (nrdB [WP_071001397_1] and nrdA [WP_071001402_1] and WP_093071227.1)

79. Deoxyguanylate kinase (dGMP:ATP), EC 2.7.4.8
   ATP + DGMP <=> ADP + DGDP  (cytosol)
   Genes: WP_071003072.1

80. Nucleoside-diphosphate kinase (ATP:dGDP), EC 2.7.4.6
   ATP + DGDP <=> ADP + DGTP  (cytosol)
   Genes: WP_058025095.1 or WP_093068716.1

81. Nucleoside triphosphate pyrophosphorylase (dgtp), EC 3.6.1.19
   DGTP + H2O => DGMP + H+ + Diphosphate  (cytosol)
   Genes: WP_071002563.1 or WP_071003496.1

82. 5'-nucleotidase (dGMP), EC 3.1.3.89
   DGMP + H2O => Deoxyguanosine + Phosphate  (cytosol)
   Genes: WP_093071269.1

83. Nucleoside triphosphate tripolyhydrolase, EC 3.1.5.1
   DGTP + H2O => Deoxyguanosine + Inorganic triphosphate  (cytosol)
   Genes: GYK50_RS08240 [WP_071001305_1]

84. Ribonucleoside-diphosphate reductase (UDP), EC 1.17.4.1
   Reduced thioredoxin + UDP => DUDP + H2O + Oxidized thioredoxin  (cytosol)
   Genes: WP_071003012.1 or WP_093071227.1 or (nrdB [WP_071001397_1] and nrdA [WP_071001402_1]) or (nrdB [WP_071001397_1] and nrdA [WP_071001402_1] and WP_071003012.1) or (nrdB [WP_071001397_1] and nrdA [WP_071001402_1] and WP_093071227.1)

85. Ribonucleoside-triphosphate reductase (ATP) (flavodoxin)
   ATP + Flavodoxin (reduced) - obsolete => DATP + H2O + Flavodoxin (oxidized) - obsolete  (cytosol)

Genes: rutD, WP_093069514.1, WP_093068716.1, WP_093067893.1, WP_093068910.1, GYK50_RS12650, GYK50_RS07230, WP_093070752.1, lysS, WP_093068889.1, WP_093068892.1, WP_093069869.1, dcd, WP_071003072.1, WP_025651479.1, ompR, WP_093069439.1, WP_093070544.1, WP_093070760.1, WP_093071220.1, WP_093071434.1, WP_071002563.1, WP_093070718.1, WP_093069011.1, GYK50_RS06785, WP_093070562.1, GYK50_RS07660, WP_093069002.1, GYK50_RS03890, WP_093071464.1, WP_058025095.1, WP_071002904.1, WP_093067351.1, WP_093071269.1, WP_093068720.1, WP_071003496.1, WP_093070411.1, GYK50_RS08240, GYK50_RS00955, WP_093070590.1, rutC, rutF, rutA, WP_071003012.1, WP_093071227.1, nrdB, nrdA, WP_093068008.1, WP_093070171.1, WP_093068829.1, upp, rutB